A KEGG organism pathway
Organism: Bartonella tribocorum BM1374166 (Prokaryotes > Bacteria > Alphaproteobacteria > Bartonella)
Derived from the reference map by orthology, which does not show that the pathway is active here.

Reaction sequence 1:
1) UDP => dUDP. dUDP + Thioredoxin disulfide + H2O <=> Thioredoxin + UDP (R02018, EC 1.17.4.1). Catalysed by ribonucleoside-diphosphate reductase alpha chain: nrdE (BM1374166_00193); ribonucleoside-diphosphate reductase beta chain: nrdF (BM1374166_00194).
2) dUDP <=> dUTP. ATP + dUDP <=> ADP + dUTP (R02331, EC 2.7.4.6). Catalysed by nucleoside-diphosphate kinase: ndk (BM1374166_00775).
3) dUTP => dUMP. dUTP + H2O <=> dUMP + Diphosphate (R02100, EC 3.6.1.23). Catalysed by dUTP diphosphatase: dut_1 (BM1374166_02030), dut_3 (BM1374166_02032).
4) dUMP => dTMP. dUMP + 5,10-Methylenetetrahydrofolate <=> Dihydrofolate + dTMP (R02101, EC 2.1.1.45). Catalysed by thymidylate synthase: thyA (BM1374166_01492).
5) dTMP => dTDP. ATP + dTMP <=> ADP + dTDP (R02094, EC 2.7.4.9). Catalysed by dTMP kinase: tmk_1 (BM1374166_00576), tmk_2 (BM1374166_01099).
6) dTDP <=> dTTP. ATP + dTDP <=> ADP + dTTP (R02093, EC 2.7.4.6). Catalysed by nucleoside-diphosphate kinase: ndk.

Reaction sequence 2:
1) UMP <=> UDP. ATP + UMP <=> ADP + UDP (R00158, EC 2.7.4.22). Catalysed by uridylate kinase: pyrH (BM1374166_00852).
2) UDP <=> UTP. ATP + UDP <=> ADP + UTP (R00156, EC 2.7.4.6). Catalysed by nucleoside-diphosphate kinase: ndk.
3) UTP => CTP. ATP + UTP + Ammonia <=> ADP + Orthophosphate + CTP (R00571, EC 6.3.4.2). Catalysed by CTP synthase: pyrG (BM1374166_00795). Alternatively: ATP + UTP + L-Glutamine + H2O <=> ADP + Orthophosphate + CTP + L-Glutamate (R00573, EC 6.3.4.2). Catalysed by CTP synthase: pyrG.
4) CTP <=> CDP. ATP + CDP <=> ADP + CTP (R00570, EC 2.7.4.6). Catalysed by nucleoside-diphosphate kinase: ndk.

Reaction sequence 3:
1) ADP => dADP. dADP + Thioredoxin disulfide + H2O <=> Thioredoxin + ADP (R02017, EC 1.17.4.1). Catalysed by ribonucleoside-diphosphate reductase alpha chain: nrdE; ribonucleoside-diphosphate reductase beta chain: nrdF.
2) dADP => dATP. ATP + dADP <=> ADP + dATP (R01137, EC 2.7.4.6). Catalysed by nucleoside-diphosphate kinase: ndk.
3) New starting compound: GDP => dGDP. dGDP + Thioredoxin disulfide + H2O <=> GDP + Thioredoxin (R02019, EC 1.17.4.1). Catalysed by ribonucleoside-diphosphate reductase alpha chain: nrdE; ribonucleoside-diphosphate reductase beta chain: nrdF.
4) dGDP => dGTP. ATP + dGDP <=> ADP + dGTP (R01857, EC 2.7.4.6). Catalysed by nucleoside-diphosphate kinase: ndk.
5) New starting compound: CDP => dCDP. dCDP + Thioredoxin disulfide + H2O <=> Thioredoxin + CDP (R02024, EC 1.17.4.1). Catalysed by ribonucleoside-diphosphate reductase alpha chain: nrdE; ribonucleoside-diphosphate reductase beta chain: nrdF.
6) dCDP <=> dCTP. ATP + dCDP <=> ADP + dCTP (R02326, EC 2.7.4.6). Catalysed by nucleoside-diphosphate kinase: ndk.
7) New starting compound: UDP => dUDP. Reaction R02018 (nrdE, nrdF), as in step 1 of reaction sequence 1.
8) dUDP <=> dUTP. Reaction R02331 (ndk), as in step 2 of reaction sequence 1.

Reaction sequence 4:
1) L-Glutamine => Carbamoyl phosphate. 2 ATP + L-Glutamine + HCO3- + H2O <=> 2 ADP + Orthophosphate + L-Glutamate + Carbamoyl phosphate (R00575, EC 6.3.5.5). Catalysed by carbamoyl-phosphate synthase large subunit: carB (BM1374166_00699); carbamoyl-phosphate synthase small subunit: carA (BM1374166_01558).
2) Carbamoyl phosphate => N-Carbamoyl-L-aspartate. Carbamoyl phosphate + L-Aspartate <=> Orthophosphate + N-Carbamoyl-L-aspartate (R01397, EC 2.1.3.2). Catalysed by aspartate carbamoyltransferase catalytic subunit: pyrB (BM1374166_01073).
3) N-Carbamoyl-L-aspartate <=> (S)-Dihydroorotate. (S)-Dihydroorotate + H2O <=> N-Carbamoyl-L-aspartate (R01993, EC 3.5.2.3). Catalysed by dihydroorotase: pyrC1 (BM1374166_00736), pyrC2 (BM1374166_01072).
4) (S)-Dihydroorotate <=> Orotate. (S)-Dihydroorotate + Quinone <=> Orotate + Hydroquinone (R01868, EC 1.3.5.2). Catalysed by dihydroorotate dehydrogenase: pyrD (BM1374166_00539).
5) Orotate + 5-Phospho-alpha-D-ribose 1-diphosphate <=> Orotidine 5'-phosphate. Orotidine 5'-phosphate + Diphosphate <=> Orotate + 5-Phospho-alpha-D-ribose 1-diphosphate (R01870, EC 2.4.2.10). Catalysed by orotate phosphoribosyltransferase: pyrE (BM1374166_00724).
6) Orotidine 5'-phosphate => UMP. Orotidine 5'-phosphate <=> UMP + CO2 (R00965, EC 4.1.1.23). Catalysed by orotidine-5'-phosphate decarboxylase: pyrF (BM1374166_01635).

Further reactions:
* dUMP => dUDP. ATP + dUMP <=> ADP + dUDP (R02098, EC 2.7.4.9). Catalysed by dTMP kinase: tmk_1, tmk_2.
* dUMP => Deoxyuridine. dUMP + H2O <=> Deoxyuridine + Orthophosphate (R02102, EC 3.1.3.89). Catalysed by 5'-nucleotidase: BM1374166_00734.
* dTMP => Thymidine. dTMP + H2O <=> Thymidine + Orthophosphate (R01569, EC 3.1.3.89). Catalysed by 5'-nucleotidase: BM1374166_00734.
* dTTP => dTMP. dTTP + H2O <=> dTMP + Diphosphate (R11323, EC 3.6.1.9, 3.6.1.-). Catalysed by nucleoside triphosphate diphosphatase: mazG (BM1374166_01264); nucleoside triphosphate pyrophosphatase: maf1 (BM1374166_00002), maf2 (BM1374166_01863).
* UTP => UMP. UTP + H2O <=> UMP + Diphosphate (R00662, EC 3.6.1.9, 3.6.1.-). Catalysed by nucleoside triphosphate diphosphatase: mazG; nucleoside triphosphate pyrophosphatase: maf1, maf2.
* CTP => CMP. CTP + H2O <=> CMP + Diphosphate (R00515, EC 3.6.1.9, 3.6.1.-). Catalysed by nucleoside triphosphate diphosphatase: mazG; nucleoside triphosphate pyrophosphatase: maf1, maf2.
* CMP <=> CDP. ATP + CMP <=> ADP + CDP (R00512, EC 2.7.4.25). Catalysed by CMP/dCMP kinase: cmk (BM1374166_00076).
* dCMP => Deoxycytidine. dCMP + H2O <=> Deoxycytidine + Orthophosphate (R01664, EC 3.1.3.89). Catalysed by 5'-nucleotidase: BM1374166_00734.
* dCMP <=> dCDP. ATP + dCMP <=> ADP + dCDP (R01665, EC 2.7.4.25). Catalysed by CMP/dCMP kinase: cmk.
* 2'-Deoxy-5-hydroxymethylcytidine-5'-diphosphate => 2'-Deoxy-5-hydroxymethylcytidine-5'-triphosphate. 2'-Deoxy-5-hydroxymethylcytidine-5'-diphosphate + ATP <=> 2'-Deoxy-5-hydroxymethylcytidine-5'-triphosphate + ADP (R00139, EC 2.7.4.6). Catalysed by nucleoside-diphosphate kinase: ndk.
* dCTP => dUTP. dCTP + H2O <=> dUTP + Ammonia (R02325, EC 3.5.4.13). Catalysed by dCTP deaminase: BM1374166_00270.
* 2',3'-Cyclic UMP => 3'-UMP. 2',3'-Cyclic UMP + H2O <=> 3'-UMP (R03538, EC 3.1.4.16). Catalysed by 2',3'-cyclic-nucleotide 2'-phosphodiesterase: BM1374166_01887.
* 2',3'-Cyclic CMP => 3'-CMP. 2',3'-Cyclic CMP + H2O <=> 3'-CMP (R03929, EC 3.1.4.16). Catalysed by 2',3'-cyclic-nucleotide 2'-phosphodiesterase: BM1374166_01887.

Name of this pathway: Pyrimidine metabolism - Bartonella tribocorum BM1374166
KEGG pathway btx00240
Class: Metabolism > Nucleotide metabolism

Modules complete in this genome:
* Pyrimidine ribonucleotide biosynthesis, UMP => UDP/UTP,CDP/CTP (M00052)
* Deoxyribonucleotide biosynthesis, ADP/GDP/CDP/UDP => dATP/dGTP/dCTP/dUTP (M00053)
* Pyrimidine deoxyribonucleotide biosynthesis, UDP => dTTP (M00938)
